MAP3K7
Organism: Homo sapiens
Evidence: text mining, prediction, high-throughput screens or automatic expansion of pathway diagrams; not curated as such by hand
Identifier: O43318
Protein name: Mitogen-activated protein kinase kinase kinase 7

Text-mined or predicted regulation:
- DUSP14 (Dual specificity protein phosphatase 14) acts on MAP3K7 [REACH; PMID 23229544, 26302245]
- IL1B (Interleukin-1 beta) acts on MAP3K7 [REACH, Sparser; PMID 23646170, 28507161]
- ADAM17 (Disintegrin and metalloproteinase domain-containing protein 17) acts on MAP3K7 [Sparser; PMID 19393267]
- AGT (Angiotensinogen) acts on MAP3K7 [REACH; PMID 30111748]
- IL17A (Interleukin-17A) acts on MAP3K7 [Sparser; PMID 28106845]
- KCNG1 (Voltage-gated potassium channel regulatory subunit KCNG1) acts on MAP3K7 [Sparser; PMID 22590573]
- OCM (Oncomodulin-1) acts on MAP3K7 [REACH; PMID 29507619]
- PRKG1 (cGMP-dependent protein kinase 1) acts on MAP3K7 [NetworKIN; PMID 17570479]
- HR (Lysine-specific demethylase hairless) induces transcription of MAP3K7 [ExTRI; PMID 21918865]
- NFKB1 complex induces transcription of MAP3K7 [ExTRI; PMID 14550290]
- NFKB1+NFKB2 complex induces transcription of MAP3K7 [ExTRI; PMID 14550290]
- NFKB1+REL complex induces transcription of MAP3K7 [ExTRI; PMID 14550290]
- NFKB1+RELA complex induces transcription of MAP3K7 [ExTRI; PMID 14550290]
- NFKB1+RELB complex induces transcription of MAP3K7 [ExTRI; PMID 14550290]
- NFKB2 complex induces transcription of MAP3K7 [ExTRI; PMID 14550290]
- NFKB2+REL complex induces transcription of MAP3K7 [ExTRI; PMID 14550290]
- NFKB2+RELA complex induces transcription of MAP3K7 [ExTRI; PMID 14550290]
- NFKB2+RELB complex induces transcription of MAP3K7 [ExTRI; PMID 14550290]
- REL complex induces transcription of MAP3K7 [ExTRI; PMID 14550290]
- RELA complex induces transcription of MAP3K7 [ExTRI; PMID 14550290]
- RELA+RELB complex induces transcription of MAP3K7 [ExTRI; PMID 14550290]
- RELB complex induces transcription of MAP3K7 [ExTRI; PMID 14550290]
- REL+RELA complex induces transcription of MAP3K7 [ExTRI; PMID 14550290]
- REL+RELB complex induces transcription of MAP3K7 [ExTRI; PMID 14550290]
- Transcription factors without a cited paper, each regulates transcription of MAP3K7: ADNP, ATF1, CEBPG, EOMES, GATA1, MAFF, MAFG, MAFK, NANOG, NFE2L1, NR4A1, POU5F1, SIX2, SOX2 [ReMap, DoRothEA confidence D]; CEBPA, CTCF, EGR1, ESR1, FOS, FOXA1, GATA3, HNF4A, MITF, PRDM14, RUNX1, SPI1, TAL1, TFAP2C, TP53 [PAZAR, DoRothEA confidence D]; E2F5 [ARACNe-GTEx, ReMap, DoRothEA confidence C]; ELK1 [JASPAR, ReMap, DoRothEA confidence C]; ELK4 [ENCODE-proximal]; ETS1 [JASPAR, PAZAR, DoRothEA confidence C]; STAT1 [ARACNe-GTEx, PAZAR, DoRothEA confidence D]
- Phosphorylation at Thr187 by IL1B [REACH, Sparser; PMID 23646170, 28507161]; DUSP14 [REACH; PMID 23229544, 26302245]; TNF [REACH, Sparser; PMID 15590691, 19393267]; TRAF6 [REACH; PMID 33193435]; KCNG1 [Sparser; PMID 22590573]; ADAM17 [Sparser; PMID 19393267]; IL17A [Sparser; PMID 28106845]; TGFB1 [Sparser; PMID 18299321]
- Phosphorylation at Ser192 by PRKG1 [KEA; PMID 17570479]
- Phosphorylation at Ser439 by IL1B [REACH, Sparser; PMID 28507161]; OCM [REACH; PMID 29507619]; AGT [REACH; PMID 30111748]
- Phosphorylation at Ser454 by MAP3K7 [RLIMS-P; PMID 28106845]